Aminosugar metabolism in Herbaspirillum huttiense NFYY 53159
Subsystem of AGORA2 Herbaspirillum huttiense NFYY 53159, a genome-scale metabolic model of Herbaspirillum huttiense NFYY 53159, version 2.01. It holds 13 reactions and 16 genes.
Reactions are grouped by the subsystem they have in other AGORA2 strains.

reaction | equation | compartment | EC | gene rule | PMID
ACGAMK: N-Acetylglucosamine Kinase | N-acetyl-D-glucosamine + ATP → N-acetyl-D-glucosamine 6-phosphate(2-) + ADP + H+ | cytoplasm | 2.7.1.59 | - | -
AGDC: N-Acetylglucosamine-6-Phosphate Deacetylase | N-acetyl-D-glucosamine 6-phosphate(2-) + H2O → Acetate + D-Glucosamine 6-phosphate | cytoplasm | 3.5.1.25 | Herbaspirillum_huttiense_NFYY_53159__.RAST.CDS.4941 | -
G6PDA: Glucosamine-6-Phosphate Deaminase | D-Glucosamine 6-phosphate + H2O → D-Fructose 6-phosphate + Ammonium | cytoplasm | 3.5.99.6 | Herbaspirillum_huttiense_NFYY_53159__.RAST.CDS.4942 | -
GF6PTA: Glutamine-Fructose-6-Phosphate Transaminase | D-Fructose 6-phosphate + L-glutamine → D-Glucosamine 6-phosphate + L-glutamate | cytoplasm | 2.6.1.16 | Herbaspirillum_huttiense_NFYY_53159__.RAST.CDS.4742 | -
CDPGHL: CDPglucose 4,6-hydro-lyase | CDPglucose → CDP-4-dehydro-6-deoxy-D-glucose + H2O | cytoplasm | 4.2.1.45 | Herbaspirillum_huttiense_NFYY_53159__.RAST.CDS.4658 or Herbaspirillum_huttiense_NFYY_53159__.RAST.CDS.4738 | -
HEX10: Hexokinase (D-Glucosamine:ATP) | ATP + D-Glucosamine → ADP + D-Glucosamine 6-phosphate + H+ | cytoplasm | 2.7.1.1, 2.7.1.8 | - | -
UAGDP: UDP-N-Acetylglucosamine Diphosphorylase | N-Acetyl-D-glucosamine 1-phosphate + H+ + UTP → Diphosphate + UDP-N-acetyl-alpha-D-glucosamine(2-) | cytoplasm | 2.7.7.23 | Herbaspirillum_huttiense_NFYY_53159__.RAST.CDS.4740 and Herbaspirillum_huttiense_NFYY_53159__.RAST.CDS.4740 | -
UAG2E: UDP-N-acetylglucosamine 2-epimerase | UDP-N-acetyl-alpha-D-glucosamine(2-) ⇌ UDP-N-acetyl-D-mannosamine | cytoplasm | 5.1.3.14 | Herbaspirillum_huttiense_NFYY_53159__.RAST.CDS.555 or Herbaspirillum_huttiense_NFYY_53159__.RAST.CDS.3073 | -
UACMAMAT: beta-1,4-N-acetylmannosaminyltransferase | UDP-N-acetyl-D-mannosamine + Undecaprenyl diphospho N-acetyl-glucosamine ⇌ N-Acetyl-beta-D-mannosaminyl-1,4-N-acetyl-D- glucosaminyldiphosphoundecaprenol + H+ + UDP | cytoplasm | 2.4.1.187 | Herbaspirillum_huttiense_NFYY_53159__.RAST.CDS.2124 | -
UAG2EMA: UDP-N-acetyl-D-glucosamine 2-epimerase (Hydrolysis) | H2O + UDP-N-acetyl-alpha-D-glucosamine(2-) ⇌ N-acetyl-D-mannosamine + H+ + UDP | cytoplasm | 3.2.1.183, 5.1.3.14, 5.1.3.7 | Herbaspirillum_huttiense_NFYY_53159__.RAST.CDS.3073 or Herbaspirillum_huttiense_NFYY_53159__.RAST.CDS.555 | -
UAG4E: UDP-N-Acetylglucosamine 4-Epimerase | UDP-N-acetyl-alpha-D-glucosamine(2-) ⇌ UDP-N-acetyl-D-galactosamine(2-) | cytoplasm | 5.1.3.7 | Herbaspirillum_huttiense_NFYY_53159__.RAST.CDS.4659 or Herbaspirillum_huttiense_NFYY_53159__.RAST.CDS.5004 or Herbaspirillum_huttiense_NFYY_53159__.RAST.CDS.4668 or Herbaspirillum_huttiense_NFYY_53159__.RAST.CDS.2130 | -
UAGAAT: UDP-N-acetylglucosamine acyltransferase | (R)-3-Hydroxytetradecanoyl-[acyl-carrier protein] + UDP-N-acetyl-alpha-D-glucosamine(2-) ⇌ acyl carrier protein + UDP-3-O-(3-hydroxytetradecanoyl)-N-acetylglucosamine | cytoplasm | 2.3.1.129 | Herbaspirillum_huttiense_NFYY_53159__.RAST.CDS.2376 | -
UAGCVT_r: UDP-N-acetylglucosamine 1-carboxyvinyltransferase (EC 2.5.1.7) | Phosphoenolpyruvate + UDP-N-acetyl-alpha-D-glucosamine(2-) ⇌ phosphate + UDP-N-acetyl-3-O-(1-carboxyvinyl)-D-glucosamine | cytoplasm | 2.5.1.7 | Herbaspirillum_huttiense_NFYY_53159__.RAST.CDS.4885 or Herbaspirillum_huttiense_NFYY_53159__.RAST.CDS.4383 | -